EMBL GEMs Bordetella avium 197N: Threonine and Lysine Metabolism
Organism: Bordetella avium 197N
13 reactions and 20 genes.
The model file names no subsystems; reactions are grouped by the subsystem or pathway that their identifiers have in BiGG, VMH, KEGG or MetaCyc, so a group may be only a fragment of its pathway.

1. Aspartate-semialdehyde dehydrogenase (ASAD), EC 1.2.1.11
   L-Aspartate 4-semialdehyde + NADP+ + Phosphate <=> 4-Phospho-L-aspartate + H+ + NADPH  (cytosol)
   Genes: WP_012417928.1

2. Aspartate kinase (ASPK), EC 2.7.2.4
   L-Aspartate + ATP <=> 4-Phospho-L-aspartate + ADP  (cytosol)
   Genes: U0029_RS04655 [WP_012418211_1]

3. L-allo-threonine dehydrogenase (ATHRDHr), EC 1.1.1.381
   L-Allo-threonine + NADP+ <=> L-2-Amino-3-oxobutanoate + H+ + NADPH  (cytosol)
   Genes: WP_039052204.1

4. Dihydrodipicolinate synthase (DHDPS)
   L-Aspartate 4-semialdehyde + Pyruvate => 2,3-Dihydrodipicolinate + H+ + 2 H2O  (cytosol)
   Genes: WP_012415814.1 or dapA [WP_012418243_1] or U0029_RS03910 [WP_039051294_1]

5. Dihydrodipicolinate reductase (NADPH) (DHDPRy), EC 1.3.1.26
   2,3-Dihydrodipicolinate + H+ + NADPH => NADP+ + 2,3,4,5-Tetrahydrodipicolinate  (cytosol)
   Genes: dapB [WP_012418368_1]

6. Tetrahydrodipicolinate succinylase (THDPS), EC 2.3.1.117
   H2O + Succinyl-CoA + 2,3,4,5-Tetrahydrodipicolinate => CoA + N-Succinyl-2-L-amino-6-oxoheptanedioate  (cytosol)
   Genes: dapD [WP_012417102_1] or U0029_RS01675 [WP_012418719_1]

7. Succinyldiaminopimelate transaminase (SDPTA), EC 2.6.1.17
   2-Oxoglutarate + N-Succinyl-LL-2,6-diaminoheptanedioate <=> L-Glutamate + N-Succinyl-2-L-amino-6-oxoheptanedioate  (cytosol)
   Genes: U0029_RS16160 [WP_012415898_1] or U0029_RS00195 [WP_012419011_1] or WP_086935779.1

8. Homoserine kinase (HSK), EC 2.7.1.39
   ATP + L-Homoserine => ADP + H+ + O-Phospho-L-homoserine  (cytosol)
   Genes: U0029_RS06400 [WP_012417942_1]

9. Threonine synthase (THRS), EC 4.2.3.1
   H2O + O-Phospho-L-homoserine => Phosphate + L-Threonine  (cytosol)
   Genes: thrC [WP_012417824_1]

10. Succinyl-diaminopimelate desuccinylase (SDPDS), EC 3.5.1.18
   H2O + N-Succinyl-LL-2,6-diaminoheptanedioate => LL-2,6-Diaminoheptanedioate + Succinate  (cytosol)
   Genes: WP_012416157.1 or dapE [WP_012417101_1] or WP_012418846.1

11. Diaminopimelate epimerase (DAPE), EC 5.1.1.7
   LL-2,6-Diaminoheptanedioate <=> Meso-2,6-Diaminoheptanedioate  (cytosol)
   Genes: WP_012415859.1

12. Diaminopimelate decarboxylase (DAPDC), EC 4.1.1.20
   Meso-2,6-Diaminoheptanedioate + H+ => CO2 + L-Lysine  (cytosol)
   Genes: lysA [WP_012415773_1]

13. Lysine decarboxylase (LYSDC), EC 4.1.1.18
   H+ + L-Lysine => 1,5-Diaminopentane + CO2  (cytosol)
   Genes: U0029_RS15080 [WP_012416176_1]